Organism: Populus trichocarpa
Source: MapMan bin assignment (PLAZA 5.0)

Reduction-based strategy (8):
LOC18106515, LOC18106516, LOC7453800, LOC7458053, LOC7487425, LOC7487426, LOC7491487, LOC7496989

Iron (67):
LOC7461965, LOC18101598, LOC18098035, LOC7492418, LOC7480083, LOC7457556, LOC7462665, Potri.018G098100, LOC7493517, LOC7460396, LOC7465042, LOC7472151, LOC7480433, LOC7469672, LOC7488753, LOC7495797, LOC7474413, LOC7462089, LOC7453664, LOC7488720, LOC7480442, LOC7494001, LOC7494321, LOC7466888, LOC7494364,
LOC7483255, LOC7465543, Potri.012G024700, LOC7497040, LOC7474984, LOC7482281, LOC7453632, LOC7495693, LOC7468070, LOC7470776, Potri.017G150500, LOC18099189, LOC7477824, Potri.010G143100, LOC7491172, LOC7470923, LOC7468968, Potri.017G151800, LOC18106432, LOC7464319, LOC18095890, LOC7465993, LOC7467364, Potri.010G143133, LOC7464102,
LOC7486914, Potri.017G151600, LOC7467032, LOC7492083, LOC7477174, LOC112327508, LOC7474953, LOC7496897, LOC7462664, LOC112326160, LOC18109750, LOC18097528, LOC7495694, LOC112324979, LOC7496933, LOC18101509, LOC7474038

Copper (16):
LOC7495694 LOC7481511 LOC7487955 LOC7458149 LOC7475943 LOC7473261 LOC7464102 LOC7478565 LOC7495693 LOC7468025 LOC7491981 LOC7468602 LOC18100324 LOC7494892 LOC7454969 LOC7477180

MapMan bin: Nutrient uptake > metal homeostasis
Identifier: 25.4
Parent bin: Nutrient uptake
Child terms with annotated genes: Nutrient uptake > metal homeostasis > reduction-based strategy uptake (8); Nutrient uptake > metal homeostasis > iron (67); Nutrient uptake > metal homeostasis > copper (16)
